Organism: Phyllostachys edulis
Source: MapMan bin assignment (PLAZA 5.0)

Genes assigned to this bin (2):
- PH02Gene43342
- PH02Gene45283

MapMan bin: Protein modification > targeting peptide maturation > mitochondrion > IMP inner mitochondrial membrane signal peptidase heterodimer > component IMP1
Identifier: 18.11.2.1.1
Parent bin: Protein modification > targeting peptide maturation > mitochondrion > IMP inner mitochondrial membrane signal peptidase heterodimer
